Signaling by NTRK1 (TRKA)

Organism: Bos taurus
Source: Reactome R-BTA-187037

Inferred computationally, by protein orthology, from the curated human pathway; names of forms and residue numbers follow that pathway's proteins.

Evidence (PubMed): 12676795, 10579918, 11520933, 10851172

Parent pathway: Signaling by NTRKs
Sub-pathways:
- Signalling to ERKs
- Signalling to ERK5
- Activation of TRKA receptors
- Nuclear Events (kinase and transcription factor activation)
- PI3K/AKT activation
- Retrograde neurotrophin signalling

Participating genes (sub-pathways included) (62): AP2A1, AP2A2, AP2B1, AP2M1, AP2S1, ATF1, BRAF, CHD4, CLTA, CLTC, CREB1, CRK, DNAL4, DUSP3, DUSP4, DUSP6, DUSP7, EGR2, FRS2, G3MXH2, G3N016, GRB2, IRS1, IRS2, KIDINS220, KRAS, MAP2K1, MAPK1, MAPK11, MAPK14, MAPK3, MAPK7, MAPKAPK2, MAPKAPK3, NAB2, NGF, NRAS, NTRK1, PIK3CA, PIK3CB, PIK3R1, PIK3R2, PPP2CA, PPP2CB, PPP2R1A, PPP2R1B, PPP2R5D, RALGDS, RAP1A, RAPGEF1, RHOA, RPS6KA1, RPS6KA2, RPS6KA3, RPS6KA5, SH3GL2, SHC1, SHC2, SHC3, SOS1, VRK3, YWHAB